# Riboflavin metabolism - Hemitrygon akajei (red stingray)
KEGG pathway haka00740
Organism: Hemitrygon akajei (red stingray) (Eukaryotes > Animals > other Vertebrates > Cartilaginous fishes)
Derived from the reference map by orthology, which does not show that the pathway is active here.
Class: Metabolism > Metabolism of cofactors and vitamins

Reactions:
  Riboflavin => FMN. ATP + Riboflavin <=> ADP + FMN (R00549, EC 2.7.1.26). Catalysed by riboflavin kinase: rfk (140740713).
  FMN => FAD. ATP + FMN <=> Diphosphate + FAD (R00161, EC 2.7.7.2). Catalysed by FAD synthetase: flad1 (140735745).
  FMN => Riboflavin. FMN + H2O <=> Riboflavin + Orthophosphate (R00548, EC 3.1.3.2). Catalysed by tartrate-resistant acid phosphatase type 5: acp5b (140736550), 140740216; lysosomal acid phosphatase: 140729396, acp2 (140729397).
